# Base excision repair - Tepiditoga spiralis
KEGG pathway ocy03410
Organism: Tepiditoga spiralis (Prokaryotes > Bacteria > Thermotogota > Tepiditoga)
The steps and any description are KEGG's general ones. This genome's genes are matched to them by orthology.
Class: Genetic Information Processing > Replication and repair

## Genes
nth (OSSY52_14360): endonuclease III [K10773; EC 3.2.2.-, 4.2.99.18]
OSSY52_09010: putative 3-methyladenine DNA glycosylase [K03652; EC 3.2.2.21]
OSSY52_12430: DNA polymerase [K21929; EC 3.2.2.27]
OSSY52_04050: exodeoxyribonuclease III [K01142; EC 3.1.11.2]
nfo (OSSY52_22320): putative endonuclease 4 [K01151; EC 3.1.21.2]
OSSY52_05570: DNA polymerase I [K02335; EC 2.7.7.7]
OSSY52_00890: single-stranded-DNA-specific exonuclease RecJ [K07462; EC 3.1.-.-]
ligA (OSSY52_19930): DNA ligase [K01972; EC 6.5.1.2]
